Organism: Massilia litorea. Proteins placed by automatic annotation (unreviewed entries).

Sub-pathway: 5-oxo-4,5-dihydro-2-furylacetate from catechol
Step 1 of 3: catechol 1,2-dioxygenase (EC 1.13.11.1). Genes: catA (LPB04_18865, A0A7L9U1R8), catA (LPB04_16080, A0A7L9U233)
  catechol + O2 = cis,cis-muconate + 2 H(+) [RHEA:23852]
Step 3 of 3: muconolactone Delta-isomerase (EC 5.3.3.4). Genes: catC (LPB04_16085, A0A7L9U0K8), catC (LPB04_18870, A0A7L9U3Z1)
  (S)-muconolactone = (4,5-dihydro-5-oxofuran-2-yl)-acetate [RHEA:12348]

Pathway: beta-ketoadipate pathway (aromatic compound metabolism) in Massilia litorea.
